A KEGG organism pathway
Organism: Cellulophaga lytica HI1 (Prokaryotes > Bacteria > Bacteroidota > Cellulophaga)
Derived from the reference map by orthology, which does not show that the pathway is active here.

Reaction sequence 1:
1. Propanoyl-CoA => (S)-Methylmalonyl-CoA. ATP + Propanoyl-CoA + HCO3- <=> ADP + Orthophosphate + (S)-Methylmalonyl-CoA (R01859, EC 6.4.1.3). Catalysed by propionyl-CoA carboxylase beta subunit: IX49_12120.
2. (S)-Methylmalonyl-CoA <=> (R)-Methylmalonyl-CoA. (R)-Methylmalonyl-CoA <=> (S)-Methylmalonyl-CoA (R02765, EC 5.1.99.1). Catalysed by methylmalonyl-CoA/ethylmalonyl-CoA epimerase: IX49_06340.
3. (R)-Methylmalonyl-CoA <=> Succinyl-CoA (R00833, EC 5.4.99.2). Catalysed by methylmalonyl-CoA mutase: IX49_00895, IX49_00900.

Further reactions:
L-Leucine <=> 4-Methyl-2-oxopentanoate. L-Leucine + 2-Oxoglutarate <=> 4-Methyl-2-oxopentanoate + L-Glutamate (R01090, EC 2.6.1.42). Catalysed by branched-chain amino acid aminotransferase: IX49_01385, IX49_16090.
4-Methyl-2-oxopentanoate + Thiamin diphosphate => 3-Methyl-1-hydroxybutyl-ThPP. 4-Methyl-2-oxopentanoate + Thiamin diphosphate <=> 3-Methyl-1-hydroxybutyl-ThPP + CO2 (R07601, EC 1.2.4.4). Catalysed by 2-oxoisovalerate dehydrogenase E1 component: IX49_14740.
3-Methyl-1-hydroxybutyl-ThPP + Enzyme N6-(lipoyl)lysine <=> [Dihydrolipoyllysine-residue (2-methylpropanoyl)transferase] S-(3-methylbutanoyl)dihydrolipoyllysine + Thiamin diphosphate (R07602, EC 1.2.4.4). Catalysed by 2-oxoisovalerate dehydrogenase E1 component: IX49_14740.
Enzyme N6-(dihydrolipoyl)lysine => Enzyme N6-(lipoyl)lysine. Enzyme N6-(dihydrolipoyl)lysine + NAD+ <=> Enzyme N6-(lipoyl)lysine + NADH + H+ (R07618, EC 1.8.1.4). Catalysed by dihydrolipoyl dehydrogenase: IX49_15245, IX49_00635.
3-Methylcrotonyl-CoA => 3-Methylglutaconyl-CoA. ATP + 3-Methylcrotonyl-CoA + HCO3- <=> ADP + Orthophosphate + 3-Methylglutaconyl-CoA (R04138, EC 6.4.1.4). Catalysed by 3-methylcrotonyl-CoA carboxylase beta subunit: IX49_13600.
(S)-3-Hydroxy-3-methylglutaryl-CoA => Acetoacetate. (S)-3-Hydroxy-3-methylglutaryl-CoA <=> Acetyl-CoA + Acetoacetate (R01360, EC 4.1.3.4). Catalysed by hydroxymethylglutaryl-CoA lyase: IX49_00265.
3-Methyl-2-oxobutanoic acid + Thiamin diphosphate => 2-Methyl-1-hydroxypropyl-ThPP. 3-Methyl-2-oxobutanoic acid + Thiamin diphosphate <=> 2-Methyl-1-hydroxypropyl-ThPP + CO2 (R07599, EC 1.2.4.4). Catalysed by 2-oxoisovalerate dehydrogenase E1 component: IX49_14740.
2-Methyl-1-hydroxypropyl-ThPP + Enzyme N6-(lipoyl)lysine <=> [Dihydrolipoyllysine-residue (2-methylpropanoyl)transferase] S-(2-methylpropanoyl)dihydrolipoyllysine + Thiamin diphosphate (R07600, EC 1.2.4.4). Catalysed by 2-oxoisovalerate dehydrogenase E1 component: IX49_14740.
(S)-3-Methyl-2-oxopentanoic acid + Thiamin diphosphate => 2-Methyl-1-hydroxybutyl-ThPP. (S)-3-Methyl-2-oxopentanoic acid + Thiamin diphosphate <=> 2-Methyl-1-hydroxybutyl-ThPP + CO2 (R07603, EC 1.2.4.4). Catalysed by 2-oxoisovalerate dehydrogenase E1 component: IX49_14740.
Enzyme N6-(lipoyl)lysine + 2-Methyl-1-hydroxybutyl-ThPP => [Dihydrolipoyllysine-residue (2-methylpropanoyl)transferase] S-(2-methylbutanoyl)dihydrolipoyllysine + Thiamin diphosphate. 2-Methyl-1-hydroxybutyl-ThPP + Enzyme N6-(lipoyl)lysine <=> [Dihydrolipoyllysine-residue (2-methylpropanoyl)transferase] S-(2-methylbutanoyl)dihydrolipoyllysine + Thiamin diphosphate (R07604, EC 1.2.4.4). Catalysed by 2-oxoisovalerate dehydrogenase E1 component: IX49_14740.
2-Methylacetoacetyl-CoA => Propanoyl-CoA + Acetyl-CoA. Propanoyl-CoA + Acetyl-CoA <=> CoA + 2-Methylacetoacetyl-CoA (R00927, EC 2.3.1.16). Catalysed by acetyl-CoA acyltransferase: IX49_12775.
Acetyl-CoA <=> Acetoacetyl-CoA. 2 Acetyl-CoA <=> CoA + Acetoacetyl-CoA (R00238, EC 2.3.1.16, 2.3.1.9). Catalysed by acetyl-CoA C-acetyltransferase: IX49_12100; acetyl-CoA acyltransferase: IX49_12775.
(S)-Methylmalonate semialdehyde => Methylmalonate. (S)-Methylmalonate semialdehyde + NAD+ + H2O <=> Methylmalonate + NADH + H+ (R03869, EC 1.2.1.3). Catalysed by aldehyde dehydrogenase (NAD+): IX49_07795.
Acetoacetate <=> Acetoacetyl-CoA. Succinyl-CoA + Acetoacetate <=> Succinate + Acetoacetyl-CoA (R00410, EC 2.8.3.5). Catalysed by 3-oxoacid CoA-transferase subunit A: IX49_06970; 3-oxoacid CoA-transferase subunit B: IX49_06960.
L-Valine <=> 3-Methyl-2-oxobutanoic acid. L-Valine + 2-Oxoglutarate <=> 3-Methyl-2-oxobutanoic acid + L-Glutamate (R01214, EC 2.6.1.42). Catalysed by branched-chain amino acid aminotransferase: IX49_01385, IX49_16090.
L-Isoleucine <=> (S)-3-Methyl-2-oxopentanoic acid. L-Isoleucine + 2-Oxoglutarate <=> (S)-3-Methyl-2-oxopentanoic acid + L-Glutamate (R02199, EC 2.6.1.42). Catalysed by branched-chain amino acid aminotransferase: IX49_01385, IX49_16090.

The pathway described above: Valine, leucine and isoleucine degradation - Cellulophaga lytica HI1
KEGG pathway clh00280
Class: Metabolism > Amino acid metabolism
